# Ascorbate and aldarate metabolism - Caulobacter henricii
KEGG pathway chq00053
Organism: Caulobacter henricii (Prokaryotes > Bacteria > Alphaproteobacteria > Caulobacter)
The steps and any description are KEGG's general ones. This genome's genes are matched to them by orthology.
Class: Metabolism > Carbohydrate metabolism

## UDP-GlcA/GalA biosynthesis, UDP-Glc => UDP-GlcA => UDP-GalA (module M00999, complete in this genome)
Step 1: UDP-glucose => UDP-glucuronate. UDP-glucose + H2O + 2 NAD+ <=> UDP-glucuronate + 2 NADH + 2 H+ (R00286, EC 1.1.1.22). Catalysed by UDPglucose 6-dehydrogenase: AQ619_16690.
Step 2: UDP-glucuronate <=> UDP-D-galacturonate (R01385, EC 5.1.3.6). Catalysed by UDP-glucuronate 4-epimerase: AQ619_16695.

## Further reactions
  L-Gulonate <=> L-Gulono-1,4-lactone. L-Gulono-1,4-lactone + H2O <=> L-Gulonate (R02933, EC 3.1.1.17). Catalysed by gluconolactonase: AQ619_10205, AQ619_11955.
  D-Glucuronolactone <=> D-Glucarate. D-Glucuronolactone + NAD+ + 2 H2O <=> D-Glucarate + NADH + H+ (R02957, EC 1.2.1.3). Catalysed by aldehyde dehydrogenase (NAD+): AQ619_01955.
  2,5-Dioxopentanoate <=> 2-Oxoglutarate. 2,5-Dioxopentanoate + NADP+ + H2O <=> 2-Oxoglutarate + NADPH + H+ (R00264, EC 1.2.1.3). Catalysed by aldehyde dehydrogenase (NAD+): AQ619_01955.

## Modules complete in this genome
  UDP-GlcA/GalA biosynthesis, UDP-Glc => UDP-GlcA => UDP-GalA (M00999)
